Organism: Helianthus annuus
Source: MapMan bin assignment (PLAZA 5.0)

Receptor protein (5):
HanXRQChr14g0446131, HanXRQChr06g0177741, HanXRQChr11g0338161, HanXRQChr10g0283071, HanXRQChr01g0002871

Transducer (6):
HanXRQChr17g0566801, HanXRQChr12g0363901, HanXRQChr09g0256471, HanXRQChr08g0212091, HanXRQChr10g0316881, HanXRQChr15g0486991

Substrate adaptor of SCF ubiquitin ligase (10):
HanXRQChr04g0118771, HanXRQChr12g0373981, HanXRQChr03g0075171, HanXRQChr05g0150141, HanXRQChr04g0103351, HanXRQChr02g0038061, HanXRQChr04g0103321, HanXRQChr09g0267301, HanXRQChr10g0282771, HanXRQChr14g0458611

MapMan bin: Phytohormone action > gibberellin > perception and signal transduction
Identifier: 11.6.2
Parent bin: Phytohormone action > gibberellin
Child terms with annotated genes: Phytohormone action > gibberellin > perception and signal transduction > receptor protein (GID1) (5); Phytohormone action > gibberellin > perception and signal transduction > signal transducer (DELLA) (6); Phytohormone action > gibberellin > perception and signal transduction > substrate adaptor of SCF ubiquitin ligase (SLY) (10)
